A KEGG organism pathway
Organism: Balaenoptera musculus (blue whale) (Eukaryotes > Animals > Mammals > Artiodactyla)
Derived from the reference map by orthology, which does not show that the pathway is active here.

Interactions and regulation (reference wiring, genes placed by orthology)
L-Noradrenaline activates ADRB1/ADRB2/ADRB3 and ADRA1A/ADRA1B/ADRA1D.
ADRB1/ADRB2/ADRB3 activates GNAS/118882033 [GNAS].
GNAS/118882033 [GNAS] activates ADCY1 group (ADCY1, ADCY2, ADCY3, ADCY4, ADCY5, ADCY6, ADCY7, ADCY8, ADCY9).
ADCY1 group activates 3',5'-Cyclic AMP.
3',5'-Cyclic AMP activates PRKACA/PRKACB.
PRKACA/PRKACB acts indirectly on VAMP2.
ADRA1A/ADRA1B/ADRA1D activates GNAQ.
GNAQ activates PLCB4 group (PLCB4, PLCB1, PLCB2, PLCB3).
PLCB4 group activates Diacylglycerol and D-myo-Inositol 1,4,5-trisphosphate.
Diacylglycerol activates PRKCA/PRKCB/PRKCG.
D-myo-Inositol 1,4,5-trisphosphate activates ITPR1/ITPR2/ITPR3.
Acetylcholine activates CHRM3.
CHRM3 activates GNAQ.
Calcium cation activates CALML6 group (CALML6, CALM3, CALM1, CALML4, CALML5, CALM2, 118883503 [CALM], 118886337 [CALM]).
Calcium cation acts indirectly on KCNN4, KCNMA1, BEST2 and AQP5.
CALML6 group activates NOS1.
NOS1 activates Nitric oxide.
Nitric oxide activates GUCY1A1/GUCY1A2/GUCY1B1.
GUCY1A1/GUCY1A2/GUCY1B1 activates 3',5'-Cyclic GMP.
3',5'-Cyclic GMP activates PRKG1/PRKG2.
PRKG1/PRKG2 activates CD38/BST1.
CD38/BST1 activates Cyclic ADP-ribose.
Cyclic ADP-ribose activates RYR3.
AQP5 changes state to AQP5.

Genes
118880646: pancreatic alpha-amylase [K01176; EC 3.2.1.1]
CD38 (118895218): ADP-ribosyl cyclase/cyclic ADP-ribose hydrolase 1 [K01242; EC 3.2.2.6, 2.4.99.20]
FXYD2 (118899298): sodium/potassium-transporting ATPase subunit gamma isoform X1 [K01538]
ATP1A3 (118885866): sodium/potassium-transporting ATPase subunit alpha-3 isoform X1 [K01539; EC 7.2.2.13]
118891264: sodium/potassium-transporting ATPase subunit alpha-4 [K01539; EC 7.2.2.13]
ATP1A2 (118891267): sodium/potassium-transporting ATPase subunit alpha-2 isoform X1 [K01539; EC 7.2.2.13]
ATP1A1 (118892615): sodium/potassium-transporting ATPase subunit alpha-1 [K01539; EC 7.2.2.13]
ATP1B2 (118886639): sodium/potassium-transporting ATPase subunit beta-2 [K01540]
ATP1B4 (118888893): protein ATP1B4 isoform X1 [K01540]
ATP1B1 (118892873): sodium/potassium-transporting ATPase subunit beta-1 [K01540]
ATP1B3 (118894625): sodium/potassium-transporting ATPase subunit beta-3 [K01540]
118899485: sodium/potassium-transporting ATPase subunit beta-3-like [K01540]
118883503: calmodulin-1-like [K02183]
CALML6 (118884881): calmodulin-like protein 6 isoform X1 [K02183]
CALM3 (118885208): calmodulin-3 [K02183]
118886337: calmodulin-alpha-like [K02183]
CALM1 (118889669): calmodulin-1 [K02183]
CALML4 (118889785): calmodulin-like protein 4 isoform X1 [K02183]
CALML5 (118890671): calmodulin-like protein 5 [K02183]
CALM2 (118905963): calmodulin-2 [K02183]
PRKCA (118886504): protein kinase C alpha type isoform X1 [K02677; EC 2.7.11.13]
CHRM3 (118882286): muscarinic acetylcholine receptor M3 [K04131]
ADRA1A (118897519): alpha-1A adrenergic receptor isoform X1 [K04135]
ADRA1B (118892688): alpha-1B adrenergic receptor [K04136]
ADRA1D (118881984): alpha-1D adrenergic receptor [K04137]
ADRB1 (118882245): LOW QUALITY PROTEIN: beta-1 adrenergic receptor [K04141]
ADRB2 (118892868): beta-2 adrenergic receptor isoform X1 [K04142]
ADRB3 (118887813): beta-3 adrenergic receptor [K04143]
PRKACA (118892306): cAMP-dependent protein kinase catalytic subunit alpha [K04345; EC 2.7.11.11]
PRKACB (118903730): cAMP-dependent protein kinase catalytic subunit beta isoform X1 [K04345; EC 2.7.11.11]
GNAS (118882031): guanine nucleotide-binding protein G(s) subunit alpha isoforms XLas isoform X1 [K04632]
118882033: neuroendocrine secretory protein 55-like [K04632]
GNAQ (118897318): guanine nucleotide-binding protein G(q) subunit alpha [K04634]
KCNMA1 (118882984): potassium large conductance calcium-activated channel subfamily M alpha member 1 [K04936]
KCNN4 (118885282): potassium intermediate/small conductance calcium-activated channel subfamily N member 4 [K04945]
ITPR1 (118903530): inositol 1,4,5-triphosphate receptor type 1 [K04958]
ITPR2 (118901583): inositol 1,4,5-triphosphate receptor type 2 [K04959]
ITPR3 (118903133): inositol 1,4,5-triphosphate receptor type 3 [K04960]
RYR3 (118890725): ryanodine receptor 3 [K04963]
118900730: transient receptor potential cation channel subfamily V member 6 [K04975]
SLC9A1 (118884016): sodium/hydrogen exchanger 1 isoform X1 [K05742]
ATP2B3 (118889034): plasma membrane calcium-transporting ATPase 3 isoform X1 [K05850; EC 7.2.2.10]
ATP2B4 (118892526): plasma membrane calcium-transporting ATPase 4 isoform X1 [K05850; EC 7.2.2.10]
ATP2B1 (118901613): plasma membrane calcium-transporting ATPase 1 isoform X1 [K05850; EC 7.2.2.10]
ATP2B2 (118903863): plasma membrane calcium-transporting ATPase 2 isoform X1 [K05850; EC 7.2.2.10]
PLCB4 (118881432): LOW QUALITY PROTEIN: 1-phosphatidylinositol 4,5-bisphosphate phosphodiesterase beta-4 [K05858; EC 3.1.4.11]
PLCB1 (118881571): 1-phosphatidylinositol 4,5-bisphosphate phosphodiesterase beta-1 isoform X1 [K05858; EC 3.1.4.11]
PLCB2 (118889857): LOW QUALITY PROTEIN: 1-phosphatidylinositol 4,5-bisphosphate phosphodiesterase beta-2 [K05858; EC 3.1.4.11]
PLCB3 (118899866): 1-phosphatidylinositol 4,5-bisphosphate phosphodiesterase beta-3 [K05858; EC 3.1.4.11]
PRKG1 (118882429): cGMP-dependent protein kinase 1 isoform X1 [K07376; EC 2.7.11.12]
ADCY1 (118900990): adenylate cyclase type 1 isoform X1 [K08041; EC 4.6.1.1]
ADCY2 (118893277): adenylate cyclase type 2 isoform X1 [K08042; EC 4.6.1.1]
ADCY3 (118905966): adenylate cyclase type 3 isoform X1 [K08043; EC 4.6.1.1]
ADCY4 (118891059): adenylate cyclase type 4 isoform X1 [K08044; EC 4.6.1.1]
ADCY5 (118894820): adenylate cyclase type 5 isoform X1 [K08045; EC 4.6.1.1]
ADCY6 (118902170): adenylate cyclase type 6 isoform X1 [K08046; EC 4.6.1.1]
ADCY7 (118884739): LOW QUALITY PROTEIN: adenylate cyclase type 7 [K08047; EC 4.6.1.1]
ADCY8 (118883477): adenylate cyclase type 8 isoform X1 [K08048; EC 4.6.1.1]
ADCY9 (118881054): adenylate cyclase type 9 [K08049; EC 4.6.1.1]
AQP5 (118902747): aquaporin-5 [K09867]
SLC12A2 (118892440): solute carrier family 12 (sodium/potassium/chloride transporter), member 2 [K10951]
GUCY1A1 (118895949): guanylate cyclase soluble subunit alpha-1 isoform X1 [K12318; EC 4.6.1.2]
GUCY1A2 (118899907): guanylate cyclase soluble subunit alpha-2 [K12318; EC 4.6.1.2]
GUCY1B1 (118895608): guanylate cyclase soluble subunit beta-1 isoform X1 [K12319; EC 4.6.1.2]
LPO (118886833): lactoperoxidase isoform X1 [K12550; EC 1.11.1.7]
NOS1 (118880040): LOW QUALITY PROTEIN: nitric oxide synthase, brain [K13240; EC 1.14.13.39]
VAMP2 (118887285): vesicle-associated membrane protein 2 [K13504]
SLC4A2 (118901141): anion exchange protein 2 isoform X1 [K13855]
BEST2 (118892849): bestrophin-2 [K13879]
118881948: cystatin-C-like [K13899]
MUC5B (118899629): mucin-5 [K13908]
MUC5AC (118899630): mucin-5 [K13908]
DMBT1 (118882457): deleted in malignant brain tumors 1 protein [K13912]
LYZ (118902721): lysozyme C [K13915; EC 3.2.1.17]
118903782: cathelicidin-6-like [K13916]
BST1 (118895232): ADP-ribosyl cyclase/cyclic ADP-ribose hydrolase 2 isoform X1 [K18152; EC 3.2.2.6, 2.4.99.20]
PRKG2 (118895587): cGMP-dependent protein kinase 2 isoform X1 [K19477; EC 2.7.11.12]
PRKCB (118881786): protein kinase C beta type isoform X1 [K19662; EC 2.7.11.13]
PRKCG (118884764): protein kinase C gamma type [K19663; EC 2.7.11.13]

Name of this pathway: Salivary secretion - Balaenoptera musculus (blue whale)
KEGG pathway bmus04970
Class: Organismal Systems > Digestive system
